Organism: Elaeis guineensis
Source: MapMan bin assignment (PLAZA 5.0)

Genes assigned to this bin (2):
- p5.00_sc00001_p0245
- p5.00_sc00065_p0061

MapMan bin: Cell cycle organisation > organelle division > plastid division > peptidoglycan system > GlcNAc:UDP-N-acetylmuramic acid pentapeptide-PP-undecaprenol formation > enzyme MraY
Identifier: 13.6.1.8.3.1
Parent bin: Cell cycle organisation > organelle division > plastid division > peptidoglycan system > GlcNAc:UDP-N-acetylmuramic acid pentapeptide-PP-undecaprenol formation
